# Protein biosynthesis > mRNA quality control > Exon Junction complex (EJC) > peripheral components > component PYM

Organism: Cenchrus purpureus
Source: MapMan bin assignment (PLAZA 5.0)

Genes assigned to this bin (3):
- GWHGAORA027014
- GWHGAORA027021
- GWHGAORA055371

Identifier: 17.3.1.2.3
Parent bin: Protein biosynthesis > mRNA quality control > Exon Junction complex (EJC) > peripheral components
